EMBL GEMs Micromonospora krabiensis DSM 45344: Citric Acid Cycle
Organism: Micromonospora krabiensis DSM 45344
8 reactions and 11 genes.
The model file names no subsystems; reactions are grouped by the subsystem or pathway that their identifiers have in BiGG, VMH, KEGG or MetaCyc, so a group may be only a fragment of its pathway.

- CoA + S Succinyldihydrolipoamide => Succinyl-CoA + Dihydrolipoamide in the cytosol. Oxoglutarate dehydrogenase (dihydrolipoamide S-succinyltransferase) (EC 2.3.1.61), encoded by WP_091596412.1.
- ATP + CoA + Succinate <=> ADP + Phosphate + Succinyl-CoA in the cytosol. Succinyl-CoA synthetase (ADP-forming) (EC 6.2.1.5), encoded by WP_091595137.1 and WP_091595139.1.
- Fumarate + H2O <=> L-Malate in the cytosol. Fumarase (EC 4.2.1.2), encoded by WP_091594423.1 or WP_091594427.1.
- L-Malate + NAD+ <=> H+ + NADH + Oxaloacetate in the cytosol. Malate dehydrogenase (EC 1.1.1.37), encoded by WP_091595165.1.
- Acetyl-CoA + H2O + Oxaloacetate => Citrate + CoA + H+ in the cytosol. Citrate synthase (EC 2.3.3.3), encoded by WP_091589331.1 or WP_091593024.1.
- Citrate <=> Isocitrate in the cytosol. Aconitase (EC 4.2.1.3), encoded by WP_091597166.1.
- Isocitrate + NADP+ <=> 2-Oxoglutarate + CO2 + NADPH in the cytosol. Isocitrate dehydrogenase (NADP) (EC 1.1.1.42), encoded by WP_091595169.1.
- 2-Oxoglutarate + H+ => CO2 + Succinic semialdehyde in the cytosol. 2 oxoglutarate decarboxylase (EC 4.1.1.71), encoded by WP_091595418.1.